Phenazine biosynthesis - Cupriavidus cauae
KEGG pathway ccax00405
Organism: Cupriavidus cauae (Prokaryotes > Bacteria > Betaproteobacteria > Cupriavidus)
Genes are placed on KEGG's reference pathway by orthology. The organism may not use every step.
Class: Metabolism > Biosynthesis of other secondary metabolites

## Reactions
* 5-Methylphenazine-1-carboxylate => Pyocyanine. 5-Methylphenazine-1-carboxylate + NADH + Oxygen <=> Pyocyanine + NAD+ + CO2 + H2O (R11346, EC 1.14.13.218). Catalysed by 5-methylphenazine-1-carboxylate 1-monooxygenase: KZ686_15255.
* Chorismate => Anthranilate. Chorismate + L-Glutamine <=> Anthranilate + Pyruvate + L-Glutamate (R00986, EC 4.1.3.27). Catalysed by anthranilate synthase component I: trpE (KZ686_01565); anthranilate synthase component II: KZ686_01590.
* Phenazine-1-carboxylate => 1-Hydroxyphenazine. Phenazine-1-carboxylate + NADH + Oxygen + H+ <=> 1-Hydroxyphenazine + NAD+ + CO2 + H2O (R11578, EC 1.14.13.218). Catalysed by 5-methylphenazine-1-carboxylate 1-monooxygenase: KZ686_15255.
